Hedgehog signaling pathway - fly - Otolemur garnettii (small-eared galago)
KEGG pathway oga04341
Organism: Otolemur garnettii (small-eared galago) (Eukaryotes > Animals > Mammals > Primates)
Genes are placed on KEGG's reference pathway by orthology. The organism may not use every step.
Class: Environmental Information Processing > Signal transduction

[Interactions and regulation (reference wiring, genes placed by orthology)]
* PTCH1 inhibits SMO.
* SMURF1/100941546 [SMURF] activates PTCH1.
* STK36 inhibits SUFU.
* GRK4/GRK6/GRK5 activates SMO by phosphorylation.
* PRKACA/PRKACB activates SMO by phosphorylation.
* CSNK1A1L group (CSNK1A1L, CSNK1A1, CSNK1G2, CSNK1G1, CSNK1G3, CSNK1E, 100961078 [CSNK1A], 100963051 [CSNK1A], 100964686 [CSNK1A]) activates SMO by phosphorylation.

[Genes]
* GSK3B (100952751): glycogen synthase kinase-3 beta [K03083; EC 2.7.11.26]
* SKP1 (100947924): S-phase kinase-associated protein 1 [K03094]
* CUL1 (100962270): cullin-1 [K03347]
* BTRC (100942812): F-box/WD repeat-containing protein 1A [K03362]
* FBXW11 (100946977): F-box/WD repeat-containing protein 11 isoform X2 [K03362]
* RBX1 (100963359): E3 ubiquitin-protein ligase RBX1 [K03868; EC 2.3.2.32]
* CUL3 (100959716): cullin-3 [K03869]
* PRKACA (100964083): cAMP-dependent protein kinase catalytic subunit alpha isoform X1 [K04345; EC 2.7.11.11]
* PRKACB (100966533): cAMP-dependent protein kinase catalytic subunit beta isoform X1 [K04345; EC 2.7.11.11]
* BMP4 (100961860): bone morphogenetic protein 4 [K04662]
* 100941546: E3 ubiquitin-protein ligase SMURF2 [K04678; EC 2.3.2.26]
* SMURF1 (100955068): E3 ubiquitin-protein ligase SMURF1 isoform X1 [K04678; EC 2.3.2.26]
* PTCH1 (100961156): protein patched homolog 1 isoform X2 [K06225]
* SMO (100954610): smoothened homolog [K06226]
* STK36 (100949094): serine\/threonine-protein kinase 36 [K06228; EC 2.7.11.1]
* SUFU (100960983): suppressor of fused homolog isoform X2 [K06229]
* GRK4 (100946468): G protein-coupled receptor kinase 4 isoform X1 [K08291; EC 2.7.11.16]
* GRK6 (100954169): G protein-coupled receptor kinase 6 isoform X3 [K08291; EC 2.7.11.16]
* GRK5 (100956889): G protein-coupled receptor kinase 5 isoform X1 [K08291; EC 2.7.11.16]
* CSNK1A1L (100942799): casein kinase I [K08957; EC 2.7.11.1]
* CSNK1A1 (100953920): casein kinase I isoform X3 [K08957; EC 2.7.11.1]
* 100961078: casein kinase I-like isoform X1 [K08957; EC 2.7.11.1]
* 100963051: casein kinase I-like isoform X1 [K08957; EC 2.7.11.1]
* 100964686: casein kinase I-like [K08957; EC 2.7.11.1]
* CSNK1G2 (100941753): casein kinase I isoform X2 [K08958; EC 2.7.11.1]
* CSNK1G1 (100954567): casein kinase I [K08958; EC 2.7.11.1]
* CSNK1G3 (100960115): casein kinase I isoform X1 [K08958; EC 2.7.11.1]
* CSNK1E (100948365): casein kinase I isoform X3 [K08960; EC 2.7.11.1]
* EN1 (100945164): homeobox protein engrailed [K09319]
* EN2 (100946410): homeobox protein engrailed [K09319]
* SPOPL (100946851): speckle-type POZ protein-like isoform X1 [K10523]
* SPOP (100948900): speckle-type POZ protein [K10523]
* HHAT (100956434): protein-cysteine N-palmitoyltransferase HHAT isoform X2 [K24678; EC 2.3.1.-]
* DISP1 (100944519): protein dispatched homolog 1 [K24680]
